Organism: Lotus japonicus
Source: MapMan bin assignment (PLAZA 5.0)

Genes assigned to this bin (1):
- Lj4g0005220

MapMan bin: Cytoskeleton organisation > microfilament network > actin polymerisation > SCAR/WAVE ARP2/3-activating complex > component NAP1
Identifier: 20.2.2.2.2
Parent bin: Cytoskeleton organisation > microfilament network > actin polymerisation > SCAR/WAVE ARP2/3-activating complex
